Clusters of the STRING functional association network
Organism: Fusarium kuroshium

Glycosyl hydrolases family 17, and Glucan exo-1,3-beta-glucosidase activity: CDV36_012504 (Beta-glucosidase); CDV36_011320 (Cellulase domain-containing protein); CDV36_006120 (Uncharacterized protein); CDV36_005206 (Glyco_hydro_3 domain-containing protein); CDV36_002669 (Uncharacterized protein)
Cellulose degradation, and Glycosyl hydrolase family 1: CDV36_013862 (Endo-beta-1,4-glucanase B); CDV36_009458 (Glucanase); CDV36_008458 (Uncharacterized protein); CDV36_008542 (Glucanase); CDV36_006656 (Endoglucanase gh5-1); CDV36_006359 (Glucanase); CDV36_005326 (Uncharacterized protein); CDV36_002256 (Uncharacterized protein); CDV36_001285 (Glucanase); CDV36_000666 (Putative beta-glucosidase G)
Cellulose degradation, and Cellulose binding: CDV36_013862 (Endo-beta-1,4-glucanase B); CDV36_009458 (Glucanase); CDV36_006656 (Endoglucanase gh5-1); CDV36_006359 (Glucanase); CDV36_001285 (Glucanase)
Glycosyl transferase, family 48, and Glucanosyltransferase: CDV36_010237 (Uncharacterized protein); CDV36_009948 (FKS1_dom1 domain-containing protein); CDV36_007960 (1,3-beta-glucanosyltransferase); CDV36_004627 (Cellulase domain-containing protein); CDV36_003077 (1,3-beta-glucan synthase component FKS1)
Mixed, incl. Collagen chain trimerization, and Ether lipid metabolism: CDV36_012740 (Uncharacterized protein); CDV36_012065 (Uncharacterized protein); CDV36_009548 (ANK_REP_REGION domain-containing protein); CDV36_008849 (Uncharacterized protein); CDV36_001230 (Uncharacterized protein)
Cellulase (glycosyl hydrolase family 5), and Cysteine-type exopeptidase activity: CDV36_013864 (MINDY_DUB domain-containing protein); CDV36_013309 (Cellulase domain-containing protein); CDV36_007318 (Cellulase domain-containing protein); CDV36_002958 (RING-type domain-containing protein); CDV36_002916 (Cellulase domain-containing protein)
Pectin lyase fold, and Xylanase activity: CDV36_015326 (Endopolygalacturonase); CDV36_014670 (Beta-xylanase); CDV36_013659 (Endopolygalacturonase 1); CDV36_013382 (Fungal_trans domain-containing protein); CDV36_012757 (Endo-1,4-beta-xylanase); CDV36_012629 (Uncharacterized protein); CDV36_012069 (Uncharacterized protein); CDV36_011707 (Pectate lyase B); CDV36_011465 (Putative alpha-L-arabinofuranosidase B); CDV36_011079 (Endo-1,4-beta-xylanase); CDV36_009942 (Putative pectate lyase E); CDV36_008203 (Uncharacterized protein); CDV36_007074 (Exopolygalacturonase X-2); CDV36_007270 (DNA-binding protein creA); CDV36_006111 (Putative pectate lyase C); CDV36_006333 (CBM1 domain-containing protein); CDV36_005281 (Amb_all domain-containing protein); CDV36_005053 (Amb_all domain-containing protein); CDV36_004840 (Uncharacterized protein); CDV36_004054 (Endo-1,4-beta-xylanase); CDV36_003473 (Beta-xylanase); CDV36_003443 (Alpha-L-AF_C domain-containing protein); CDV36_003268 (Pectate lyase plyB); CDV36_003289 (Alpha-L-AF_C domain-containing protein); CDV36_003171 (Uncharacterized protein); CDV36_002940 (Xylanolytic transcriptional activator xlnR); CDV36_002287 (Uncharacterized protein); CDV36_002086 (Putative alpha-L-arabinofuranosidase C); CDV36_002100 (Uncharacterized protein); CDV36_002339 (Amb_all domain-containing protein); CDV36_001934 (Putative acetylxylan esterase A); CDV36_002303 (Amb_all domain-containing protein); CDV36_001249 (Putative alpha-L-arabinofuranosidase C); CDV36_000038 (Beta-xylanase); CDV36_000247 (Uncharacterized protein); CDV36_000010 (Uncharacterized protein); CDV36_000067 (Pectinesterase)
Pectin lyase fold, and Alpha-L-arabinofuranosidase, C-terminal: CDV36_015326 (Endopolygalacturonase); CDV36_013659 (Endopolygalacturonase 1); CDV36_012629 (Uncharacterized protein); CDV36_012069 (Uncharacterized protein); CDV36_011707 (Pectate lyase B); CDV36_011465 (Putative alpha-L-arabinofuranosidase B); CDV36_009942 (Putative pectate lyase E); CDV36_008203 (Uncharacterized protein); CDV36_007074 (Exopolygalacturonase X-2); CDV36_006111 (Putative pectate lyase C); CDV36_006333 (CBM1 domain-containing protein); CDV36_005281 (Amb_all domain-containing protein); CDV36_005053 (Amb_all domain-containing protein); CDV36_004840 (Uncharacterized protein); CDV36_003443 (Alpha-L-AF_C domain-containing protein); CDV36_003268 (Pectate lyase plyB); CDV36_003289 (Alpha-L-AF_C domain-containing protein); CDV36_003171 (Uncharacterized protein); CDV36_002287 (Uncharacterized protein); CDV36_002086 (Putative alpha-L-arabinofuranosidase C); CDV36_002100 (Uncharacterized protein); CDV36_002339 (Amb_all domain-containing protein); CDV36_002303 (Amb_all domain-containing protein); CDV36_001249 (Putative alpha-L-arabinofuranosidase C); CDV36_000247 (Uncharacterized protein); CDV36_000010 (Uncharacterized protein); CDV36_000067 (Pectinesterase)
Pectin metabolic process, and Alpha-L-arabinofuranosidase, C-terminal: CDV36_015326 (Endopolygalacturonase); CDV36_013659 (Endopolygalacturonase 1); CDV36_012629 (Uncharacterized protein); CDV36_012069 (Uncharacterized protein); CDV36_011707 (Pectate lyase B); CDV36_011465 (Putative alpha-L-arabinofuranosidase B); CDV36_009942 (Putative pectate lyase E); CDV36_007074 (Exopolygalacturonase X-2); CDV36_005281 (Amb_all domain-containing protein); CDV36_005053 (Amb_all domain-containing protein); CDV36_004840 (Uncharacterized protein); CDV36_003443 (Alpha-L-AF_C domain-containing protein); CDV36_003289 (Alpha-L-AF_C domain-containing protein); CDV36_003171 (Uncharacterized protein); CDV36_002086 (Putative alpha-L-arabinofuranosidase C); CDV36_002100 (Uncharacterized protein); CDV36_002339 (Amb_all domain-containing protein); CDV36_001249 (Putative alpha-L-arabinofuranosidase C); CDV36_000247 (Uncharacterized protein); CDV36_000010 (Uncharacterized protein); CDV36_000067 (Pectinesterase)
Pectinesterase, and Pectin metabolic process: CDV36_015326 (Endopolygalacturonase); CDV36_013659 (Endopolygalacturonase 1); CDV36_011707 (Pectate lyase B); CDV36_009942 (Putative pectate lyase E); CDV36_007074 (Exopolygalacturonase X-2); CDV36_005281 (Amb_all domain-containing protein); CDV36_005053 (Amb_all domain-containing protein); CDV36_002339 (Amb_all domain-containing protein); CDV36_000010 (Uncharacterized protein); CDV36_000067 (Pectinesterase)
Pectinesterase, Asp active site, and Amb_all: CDV36_015326 (Endopolygalacturonase); CDV36_011707 (Pectate lyase B); CDV36_009942 (Putative pectate lyase E); CDV36_005281 (Amb_all domain-containing protein); CDV36_000067 (Pectinesterase)
Galacturan 1,4-alpha-galacturonidase activity, and Alpha-L-arabinofuranosidase, C-terminal: CDV36_011465 (Putative alpha-L-arabinofuranosidase B); CDV36_004840 (Uncharacterized protein); CDV36_003443 (Alpha-L-AF_C domain-containing protein); CDV36_003289 (Alpha-L-AF_C domain-containing protein); CDV36_003171 (Uncharacterized protein); CDV36_002100 (Uncharacterized protein)
Pectate lyase, and Ribonuclease T2 activity: CDV36_008203 (Uncharacterized protein); CDV36_006333 (CBM1 domain-containing protein); CDV36_003268 (Pectate lyase plyB); CDV36_002287 (Uncharacterized protein); CDV36_002303 (Amb_all domain-containing protein)
endo-1,4-beta-xylanase activity, and Carbon catabolite repression of transcription by glucose: CDV36_014670 (Beta-xylanase); CDV36_013382 (Fungal_trans domain-containing protein); CDV36_012757 (Endo-1,4-beta-xylanase); CDV36_011079 (Endo-1,4-beta-xylanase); CDV36_007270 (DNA-binding protein creA); CDV36_004054 (Endo-1,4-beta-xylanase); CDV36_003473 (Beta-xylanase); CDV36_002940 (Xylanolytic transcriptional activator xlnR); CDV36_001934 (Putative acetylxylan esterase A); CDV36_000038 (Beta-xylanase)
Xylan degradation, and Carbon catabolite repression of transcription by glucose: CDV36_013382 (Fungal_trans domain-containing protein); CDV36_012757 (Endo-1,4-beta-xylanase); CDV36_007270 (DNA-binding protein creA); CDV36_003473 (Beta-xylanase); CDV36_002940 (Xylanolytic transcriptional activator xlnR)
Mostly uncharacterized, incl. uDENN domain, and Pex14 N-terminal domain: CDV36_016564 (Uncharacterized protein); CDV36_015427 (Uncharacterized protein); CDV36_014131 (Uncharacterized protein); CDV36_013464 (Uncharacterized protein); CDV36_011799 (Uncharacterized protein); CDV36_011304 (Uncharacterized protein); CDV36_010776 (Uncharacterized protein); CDV36_010404 (Uncharacterized protein); CDV36_010296 (Methyltransf_25 domain-containing protein); CDV36_009761 (Uncharacterized protein); CDV36_009337 (Uncharacterized protein); CDV36_009252 (Uncharacterized protein); CDV36_009057 (Uncharacterized protein); CDV36_008596 (Pex14_N domain-containing protein); CDV36_008290 (UDENN domain-containing protein); CDV36_007902 (Uncharacterized protein); CDV36_007793 (BHLH domain-containing protein); CDV36_007722 (Transcriptional regulatory protein pro1); CDV36_006403 (BTB domain-containing protein); CDV36_004648 (Uncharacterized protein); CDV36_003577 (Uncharacterized protein); CDV36_001946 (Uncharacterized protein); CDV36_001600 (DH domain-containing protein); CDV36_000743 (Uncharacterized protein); CDV36_000603 (Uncharacterized protein); CDV36_000780 (Uncharacterized protein)
Mostly uncharacterized, incl. Protein of unknown function (DUF3405), and Positive regulation of double-strand break repair via homologous recombination: CDV36_015427 (Uncharacterized protein); CDV36_014131 (Uncharacterized protein); CDV36_013464 (Uncharacterized protein); CDV36_011799 (Uncharacterized protein); CDV36_011304 (Uncharacterized protein); CDV36_010776 (Uncharacterized protein); CDV36_010404 (Uncharacterized protein); CDV36_010296 (Methyltransf_25 domain-containing protein); CDV36_009761 (Uncharacterized protein); CDV36_009337 (Uncharacterized protein); CDV36_009252 (Uncharacterized protein); CDV36_009057 (Uncharacterized protein); CDV36_007793 (BHLH domain-containing protein); CDV36_007722 (Transcriptional regulatory protein pro1); CDV36_006403 (BTB domain-containing protein); CDV36_004648 (Uncharacterized protein); CDV36_003577 (Uncharacterized protein); CDV36_001946 (Uncharacterized protein); CDV36_001600 (DH domain-containing protein); CDV36_000743 (Uncharacterized protein); CDV36_000780 (Uncharacterized protein)
Mostly uncharacterized, incl. Protein of unknown function (DUF3405), and Galactose catabolic process: CDV36_015427 (Uncharacterized protein); CDV36_014131 (Uncharacterized protein); CDV36_013464 (Uncharacterized protein); CDV36_011799 (Uncharacterized protein); CDV36_011304 (Uncharacterized protein); CDV36_010776 (Uncharacterized protein); CDV36_009337 (Uncharacterized protein); CDV36_009252 (Uncharacterized protein); CDV36_007793 (BHLH domain-containing protein); CDV36_007722 (Transcriptional regulatory protein pro1); CDV36_006403 (BTB domain-containing protein); CDV36_003577 (Uncharacterized protein); CDV36_001946 (Uncharacterized protein); CDV36_000743 (Uncharacterized protein); CDV36_000780 (Uncharacterized protein)
Mixed, incl. Protein of unknown function (DUF3405), and Galactose catabolic process: CDV36_013464 (Uncharacterized protein); CDV36_011799 (Uncharacterized protein); CDV36_011304 (Uncharacterized protein); CDV36_009337 (Uncharacterized protein); CDV36_007793 (BHLH domain-containing protein); CDV36_007722 (Transcriptional regulatory protein pro1)
Mixed, incl. WNT ligand biogenesis and trafficking, and BTB/POZ domain: CDV36_015427 (Uncharacterized protein); CDV36_014131 (Uncharacterized protein); CDV36_006403 (BTB domain-containing protein); CDV36_001946 (Uncharacterized protein); CDV36_000780 (Uncharacterized protein)
Mixed, incl. uDENN domain, and Pex14 N-terminal domain: CDV36_016564 (Uncharacterized protein); CDV36_008596 (Pex14_N domain-containing protein); CDV36_008290 (UDENN domain-containing protein); CDV36_007902 (Uncharacterized protein); CDV36_000603 (Uncharacterized protein)
Mixed, incl. Signaling by Hedgehog, and Monobactam biosynthesis: CDV36_012358 (Uncharacterized protein); CDV36_011279 (Uncharacterized protein); CDV36_008224 (Uncharacterized protein); CDV36_007771 (Uncharacterized protein); CDV36_004804 (Uncharacterized protein)
Mixed, incl. Glucose-methanol-choline oxidoreductase, C-terminal, and Domain of unknown function DUF1338: CDV36_015980 (Uncharacterized protein); CDV36_015364 (GMC_OxRdtase_N domain-containing protein); CDV36_015348 (GMC_OxRdtase_N domain-containing protein); CDV36_015124 (GMC_OxRdtase_N domain-containing protein); CDV36_014533 (Epimerase domain-containing protein); CDV36_013768 (Epimerase domain-containing protein); CDV36_013274 (GMC_OxRdtase_N domain-containing protein); CDV36_013016 (Uncharacterized protein); CDV36_012852 (Uncharacterized protein); CDV36_012694 (ANK_REP_REGION domain-containing protein); CDV36_012699 (Uncharacterized protein); CDV36_011889 (Epimerase domain-containing protein); CDV36_011506 (Uncharacterized protein); CDV36_010982 (HET domain-containing protein); CDV36_010924 (Uncharacterized protein); CDV36_011249 (Uncharacterized protein); CDV36_010868 (ANK_REP_REGION domain-containing protein); CDV36_010602 (NACHT domain-containing protein); CDV36_010434 (GMC_OxRdtase_N domain-containing protein); CDV36_010435 (Aldedh domain-containing protein); CDV36_010393 (Uncharacterized protein); CDV36_009977 (Uncharacterized protein); CDV36_010020 (Uncharacterized protein); CDV36_009433 (DUF1338 domain-containing protein); CDV36_009405 (Uncharacterized protein); CDV36_009421 (GMC_OxRdtase_N domain-containing protein); CDV36_008710 (HABP4_PAI-RBP1 domain-containing protein); CDV36_008489 (Uncharacterized protein); CDV36_008552 (GMC_OxRdtase_N domain-containing protein); CDV36_008026 (Uncharacterized protein); CDV36_007308 (Uncharacterized protein); CDV36_006829 (GMC_OxRdtase_N domain-containing protein); CDV36_006303 (Uncharacterized protein); CDV36_006238 (Uncharacterized protein); CDV36_006584 (Cutinase transcription factor 1 alpha); CDV36_005803 (Uncharacterized protein); CDV36_005598 (Uncharacterized protein); CDV36_005263 (GMC_OxRdtase_N domain-containing protein); CDV36_004369 (Uncharacterized protein); CDV36_004259 (GMC_OxRdtase_N domain-containing protein); CDV36_003693 (GMC_OxRdtase_N domain-containing protein); CDV36_003311 (GMC_OxRdtase_N domain-containing protein); CDV36_003460 (GMC_OxRdtase_N domain-containing protein); CDV36_003020 (GMC_OxRdtase_N domain-containing protein); CDV36_003236 (GMC_oxred_C domain-containing protein); CDV36_002819 (Uncharacterized protein); CDV36_002269 (ANK_REP_REGION domain-containing protein); CDV36_002316 (Peptidase_S8 domain-containing protein); CDV36_002622 (GMC_OxRdtase_N domain-containing protein); CDV36_002126 (DUF1338 domain-containing protein); CDV36_002103 (Alcohol oxidase 1); CDV36_001853 (GMC_OxRdtase_N domain-containing protein); CDV36_001102 (GMC_OxRdtase_N domain-containing protein); CDV36_000585 (Helo_like_N domain-containing protein); CDV36_000163 (Uncharacterized protein)
Glucose-methanol-choline oxidoreductase, C-terminal, and Domain of unknown function DUF1338: CDV36_015980 (Uncharacterized protein); CDV36_015364 (GMC_OxRdtase_N domain-containing protein); CDV36_015348 (GMC_OxRdtase_N domain-containing protein); CDV36_015124 (GMC_OxRdtase_N domain-containing protein); CDV36_014533 (Epimerase domain-containing protein); CDV36_013274 (GMC_OxRdtase_N domain-containing protein); CDV36_013016 (Uncharacterized protein); CDV36_012852 (Uncharacterized protein); CDV36_012694 (ANK_REP_REGION domain-containing protein); CDV36_011889 (Epimerase domain-containing protein); CDV36_011506 (Uncharacterized protein); CDV36_010982 (HET domain-containing protein); CDV36_010924 (Uncharacterized protein); CDV36_011249 (Uncharacterized protein); CDV36_010868 (ANK_REP_REGION domain-containing protein); CDV36_010602 (NACHT domain-containing protein); CDV36_010434 (GMC_OxRdtase_N domain-containing protein); CDV36_010435 (Aldedh domain-containing protein); CDV36_010393 (Uncharacterized protein); CDV36_009977 (Uncharacterized protein); CDV36_010020 (Uncharacterized protein); CDV36_009433 (DUF1338 domain-containing protein); CDV36_009405 (Uncharacterized protein); CDV36_009421 (GMC_OxRdtase_N domain-containing protein); CDV36_008489 (Uncharacterized protein); CDV36_008552 (GMC_OxRdtase_N domain-containing protein); CDV36_008026 (Uncharacterized protein); CDV36_007308 (Uncharacterized protein); CDV36_006829 (GMC_OxRdtase_N domain-containing protein); CDV36_006303 (Uncharacterized protein); CDV36_006584 (Cutinase transcription factor 1 alpha); CDV36_005803 (Uncharacterized protein); CDV36_005598 (Uncharacterized protein); CDV36_005263 (GMC_OxRdtase_N domain-containing protein); CDV36_004259 (GMC_OxRdtase_N domain-containing protein); CDV36_003693 (GMC_OxRdtase_N domain-containing protein); CDV36_003311 (GMC_OxRdtase_N domain-containing protein); CDV36_003460 (GMC_OxRdtase_N domain-containing protein); CDV36_003020 (GMC_OxRdtase_N domain-containing protein); CDV36_003236 (GMC_oxred_C domain-containing protein); CDV36_002819 (Uncharacterized protein); CDV36_002269 (ANK_REP_REGION domain-containing protein); CDV36_002622 (GMC_OxRdtase_N domain-containing protein); CDV36_002126 (DUF1338 domain-containing protein); CDV36_002103 (Alcohol oxidase 1); CDV36_001853 (GMC_OxRdtase_N domain-containing protein); CDV36_001102 (GMC_OxRdtase_N domain-containing protein); CDV36_000585 (Helo_like_N domain-containing protein); CDV36_000163 (Uncharacterized protein)
Glucose-methanol-choline oxidoreductase, N-terminal, and Tubular endosome: CDV36_015980 (Uncharacterized protein); CDV36_015364 (GMC_OxRdtase_N domain-containing protein); CDV36_015348 (GMC_OxRdtase_N domain-containing protein); CDV36_015124 (GMC_OxRdtase_N domain-containing protein); CDV36_014533 (Epimerase domain-containing protein); CDV36_013274 (GMC_OxRdtase_N domain-containing protein); CDV36_013016 (Uncharacterized protein); CDV36_012852 (Uncharacterized protein); CDV36_012694 (ANK_REP_REGION domain-containing protein); CDV36_011889 (Epimerase domain-containing protein); CDV36_010982 (HET domain-containing protein); CDV36_010924 (Uncharacterized protein); CDV36_011249 (Uncharacterized protein); CDV36_010868 (ANK_REP_REGION domain-containing protein); CDV36_010602 (NACHT domain-containing protein); CDV36_010434 (GMC_OxRdtase_N domain-containing protein); CDV36_010435 (Aldedh domain-containing protein); CDV36_010393 (Uncharacterized protein); CDV36_009977 (Uncharacterized protein); CDV36_010020 (Uncharacterized protein); CDV36_009405 (Uncharacterized protein); CDV36_009421 (GMC_OxRdtase_N domain-containing protein); CDV36_008489 (Uncharacterized protein); CDV36_008026 (Uncharacterized protein); CDV36_007308 (Uncharacterized protein); CDV36_006829 (GMC_OxRdtase_N domain-containing protein); CDV36_006303 (Uncharacterized protein); CDV36_006584 (Cutinase transcription factor 1 alpha); CDV36_005803 (Uncharacterized protein); CDV36_005598 (Uncharacterized protein); CDV36_005263 (GMC_OxRdtase_N domain-containing protein); CDV36_004259 (GMC_OxRdtase_N domain-containing protein); CDV36_003693 (GMC_OxRdtase_N domain-containing protein); CDV36_003311 (GMC_OxRdtase_N domain-containing protein); CDV36_003460 (GMC_OxRdtase_N domain-containing protein); CDV36_003020 (GMC_OxRdtase_N domain-containing protein); CDV36_002819 (Uncharacterized protein); CDV36_002622 (GMC_OxRdtase_N domain-containing protein); CDV36_002126 (DUF1338 domain-containing protein); CDV36_002103 (Alcohol oxidase 1); CDV36_001853 (GMC_OxRdtase_N domain-containing protein); CDV36_001102 (GMC_OxRdtase_N domain-containing protein); CDV36_000585 (Helo_like_N domain-containing protein); CDV36_000163 (Uncharacterized protein)
Glucose-methanol-choline oxidoreductase, N-terminal, and Tubular endosome: CDV36_015980 (Uncharacterized protein); CDV36_015364 (GMC_OxRdtase_N domain-containing protein); CDV36_015348 (GMC_OxRdtase_N domain-containing protein); CDV36_015124 (GMC_OxRdtase_N domain-containing protein); CDV36_014533 (Epimerase domain-containing protein); CDV36_013274 (GMC_OxRdtase_N domain-containing protein); CDV36_012852 (Uncharacterized protein); CDV36_011889 (Epimerase domain-containing protein); CDV36_010982 (HET domain-containing protein); CDV36_010924 (Uncharacterized protein); CDV36_011249 (Uncharacterized protein); CDV36_010868 (ANK_REP_REGION domain-containing protein); CDV36_010434 (GMC_OxRdtase_N domain-containing protein); CDV36_010435 (Aldedh domain-containing protein); CDV36_010393 (Uncharacterized protein); CDV36_009977 (Uncharacterized protein); CDV36_009405 (Uncharacterized protein); CDV36_009421 (GMC_OxRdtase_N domain-containing protein); CDV36_008489 (Uncharacterized protein); CDV36_008026 (Uncharacterized protein); CDV36_007308 (Uncharacterized protein); CDV36_006829 (GMC_OxRdtase_N domain-containing protein); CDV36_006303 (Uncharacterized protein); CDV36_006584 (Cutinase transcription factor 1 alpha); CDV36_005803 (Uncharacterized protein); CDV36_005263 (GMC_OxRdtase_N domain-containing protein); CDV36_004259 (GMC_OxRdtase_N domain-containing protein); CDV36_003693 (GMC_OxRdtase_N domain-containing protein); CDV36_003311 (GMC_OxRdtase_N domain-containing protein); CDV36_003460 (GMC_OxRdtase_N domain-containing protein); CDV36_003020 (GMC_OxRdtase_N domain-containing protein); CDV36_002819 (Uncharacterized protein); CDV36_002622 (GMC_OxRdtase_N domain-containing protein); CDV36_002126 (DUF1338 domain-containing protein); CDV36_002103 (Alcohol oxidase 1); CDV36_001853 (GMC_OxRdtase_N domain-containing protein); CDV36_001102 (GMC_OxRdtase_N domain-containing protein); CDV36_000585 (Helo_like_N domain-containing protein)
GMC oxidoreductase, and Tubular endosome: CDV36_015364 (GMC_OxRdtase_N domain-containing protein); CDV36_015348 (GMC_OxRdtase_N domain-containing protein); CDV36_014533 (Epimerase domain-containing protein); CDV36_013274 (GMC_OxRdtase_N domain-containing protein); CDV36_011889 (Epimerase domain-containing protein); CDV36_010982 (HET domain-containing protein); CDV36_010924 (Uncharacterized protein); CDV36_010435 (Aldedh domain-containing protein); CDV36_010393 (Uncharacterized protein); CDV36_009977 (Uncharacterized protein); CDV36_009405 (Uncharacterized protein); CDV36_009421 (GMC_OxRdtase_N domain-containing protein); CDV36_008489 (Uncharacterized protein); CDV36_008026 (Uncharacterized protein); CDV36_007308 (Uncharacterized protein); CDV36_006829 (GMC_OxRdtase_N domain-containing protein); CDV36_006303 (Uncharacterized protein); CDV36_006584 (Cutinase transcription factor 1 alpha); CDV36_005803 (Uncharacterized protein); CDV36_005263 (GMC_OxRdtase_N domain-containing protein); CDV36_004259 (GMC_OxRdtase_N domain-containing protein); CDV36_003693 (GMC_OxRdtase_N domain-containing protein); CDV36_003311 (GMC_OxRdtase_N domain-containing protein); CDV36_003460 (GMC_OxRdtase_N domain-containing protein); CDV36_003020 (GMC_OxRdtase_N domain-containing protein); CDV36_002819 (Uncharacterized protein); CDV36_002622 (GMC_OxRdtase_N domain-containing protein); CDV36_002126 (DUF1338 domain-containing protein); CDV36_002103 (Alcohol oxidase 1); CDV36_001853 (GMC_OxRdtase_N domain-containing protein); CDV36_001102 (GMC_OxRdtase_N domain-containing protein); CDV36_000585 (Helo_like_N domain-containing protein)
GMC oxidoreductase: CDV36_015364 (GMC_OxRdtase_N domain-containing protein); CDV36_015348 (GMC_OxRdtase_N domain-containing protein); CDV36_014533 (Epimerase domain-containing protein); CDV36_013274 (GMC_OxRdtase_N domain-containing protein); CDV36_011889 (Epimerase domain-containing protein); CDV36_010924 (Uncharacterized protein); CDV36_010435 (Aldedh domain-containing protein); CDV36_010393 (Uncharacterized protein); CDV36_009977 (Uncharacterized protein); CDV36_009405 (Uncharacterized protein); CDV36_009421 (GMC_OxRdtase_N domain-containing protein); CDV36_007308 (Uncharacterized protein); CDV36_006829 (GMC_OxRdtase_N domain-containing protein); CDV36_006303 (Uncharacterized protein); CDV36_005803 (Uncharacterized protein); CDV36_005263 (GMC_OxRdtase_N domain-containing protein); CDV36_004259 (GMC_OxRdtase_N domain-containing protein); CDV36_003693 (GMC_OxRdtase_N domain-containing protein); CDV36_003460 (GMC_OxRdtase_N domain-containing protein); CDV36_003020 (GMC_OxRdtase_N domain-containing protein); CDV36_002819 (Uncharacterized protein); CDV36_002622 (GMC_OxRdtase_N domain-containing protein); CDV36_002103 (Alcohol oxidase 1); CDV36_001853 (GMC_OxRdtase_N domain-containing protein); CDV36_001102 (GMC_OxRdtase_N domain-containing protein); CDV36_000585 (Helo_like_N domain-containing protein)
